Cytoskeleton organisation > microtubular network > microtubule Tubulin heterodimer formation > Augmin gamma-Tubulin Ring Complex recruiting complex > accessory component EDE1
Musa acuminata, MapMan bin assignment (PLAZA 5.0)

Identifier: 20.1.2.2.9
Parent bin: Cytoskeleton organisation > microtubular network > microtubule Tubulin heterodimer formation > Augmin gamma-Tubulin Ring Complex recruiting complex

Genes assigned to this bin (3):
- Ma04_g26070
- Ma03_g11640
- Ma01_g12720
